Organism: Homo sapiens

Components:
- IFT56 (Intraflagellar transport protein 56, UniProt A0AVF1)
- IFT88 (Intraflagellar transport protein 88 homolog, UniProt Q13099)
- IFT70A (Intraflagellar transport protein 70A, UniProt Q86WT1)
- IFT20 (Intraflagellar transport protein 20 homolog, UniProt Q8IY31)
- IFT70B (Intraflagellar transport protein 70B, UniProt Q8N4P2)
- IFT54 (Intraflagellar transport protein 54, UniProt Q8TDR0)
- IFT81 (Intraflagellar transport protein 81 homolog, UniProt Q8WYA0)
- IFT38 (Intraflagellar transport protein 38, UniProt Q96AJ1)
- IFT74 (Intraflagellar transport protein 74 homolog, UniProt Q96LB3)
- IFT27 (Intraflagellar transport protein 27 homolog, UniProt Q9BW83)
- IFT22 (Intraflagellar transport protein 22 homolog, UniProt Q9H7X7)
- IFT46 (Intraflagellar transport protein 46 homolog, UniProt Q9NQC8)
- IFT57 (Intraflagellar transport protein 57 homolog, UniProt Q9NWB7)
- IFT80 (Intraflagellar transport protein 80 homolog, UniProt Q9P2H3)
- IFT172 (Intraflagellar transport protein 172 homolog, UniProt Q9UG01)
- IFT52 (Intraflagellar transport protein 52 homolog, UniProt Q9Y366)
- IFT25 (Intraflagellar transport protein 25 homolog, UniProt Q9Y547)

hu.MAP: huMAP3_05411.1
Evidence: machine learning method evidence used in automatic assertion (ECO:0008004)

Complex: Predicted complex IFT172-IFT20-IFT22-IFT25 and others
Complex Portal accession: CPX-16854